A KEGG organism pathway
Organism: Wolffia australiana (Eukaryotes > Plants > Monocots > Alismatales)
Projected from a reference pathway through KEGG orthologs, so not all of it need apply to this organism.
Only part of this genome's gene assignments is listed here.

[Genes]
FUC1 (144700066): alpha-L-fucosidase [K01206; EC 3.2.1.51]

Name of this pathway: Other glycan degradation - Wolffia australiana
KEGG pathway wau00511
Class: Metabolism > Glycan biosynthesis and metabolism
